Organism: Pseudomonas aeruginosa PAO1. Proteins placed by automatic annotation (unreviewed entries).

Sub-pathway: 2-amino-4-hydroxy-6-hydroxymethyl-7,8-dihydropteridine diphosphate from 7,8-dihydroneopterin triphosphate
Step 3 of 4: dihydroneopterin aldolase (EC 4.1.2.25); 7,8-dihydroneopterin epimerase (EC 5.1.99.8). Genes: folB (PA0582, Q9I5V5)
  7,8-dihydroneopterin = 6-hydroxymethyl-7,8-dihydropterin + glycolaldehyde [RHEA:10540]
  7,8-dihydroneopterin = 7,8-dihydromonapterin [RHEA:45328]

Sub-pathway: 7,8-dihydrofolate from 2-amino-4-hydroxy-6-hydroxymethyl-7,8-dihydropteridine diphosphate and 4-aminobenzoate
Step 1 of 2: dihydropteroate synthase (EC 2.5.1.15). Genes: folP (PA4750, Q9HV49)
  (7,8-dihydropterin-6-yl)methyl diphosphate + 4-aminobenzoate = 7,8-dihydropteroate + diphosphate [RHEA:19949]
Step 2 of 2: tetrahydrofolate synthase (EC 6.3.2.17); dihydrofolate synthase (EC 6.3.2.12). Genes: folC (PA3111, Q9HZA8)
  (6S)-5,6,7,8-tetrahydrofolyl-(gamma-L-Glu)(n) + L-glutamate + ATP = (6S)-5,6,7,8-tetrahydrofolyl-(gamma-L-Glu)(n+1) + ADP + phosphate + H(+) [RHEA:10580]
  7,8-dihydropteroate + L-glutamate + ATP = 7,8-dihydrofolate + ADP + phosphate + H(+) [RHEA:23584]
  (6R)-5,10-methylenetetrahydrofolyl-(gamma-L-Glu)(n) + L-glutamate + ATP = (6R)-5,10-methylenetetrahydrofolyl-(gamma-L-Glu)(n+1) + ADP + phosphate + H(+) [RHEA:51912]
  10-formyltetrahydrofolyl-(gamma-L-Glu)(n) + L-glutamate + ATP = 10-formyltetrahydrofolyl-(gamma-L-Glu)(n+1) + ADP + phosphate + H(+) [RHEA:51904]

Sub-pathway: 5,6,7,8-tetrahydrofolate from 7,8-dihydrofolate
Step 1 of 1: dihydrofolate reductase (EC 1.5.1.3). Genes: folA (PA0350, Q9I6E3)
  (6S)-5,6,7,8-tetrahydrofolate + NADP(+) = 7,8-dihydrofolate + NADPH + H(+) [RHEA:15009]

Not placed at a step:
Other members. Genes: PA0583 (Q9I5V4)

Pathway: tetrahydrofolate biosynthesis (cofactor biosynthesis) in Pseudomonas aeruginosa PAO1.
